L-lysine biosynthesis via AAA pathway in Pseudorhodobacter turbinis

Class: Amino-acid biosynthesis. Proteins placed by automatic annotation (unreviewed entries).

Sub-pathway: L-lysine from L-alpha-aminoadipate (fungal route)
Step 3 of 3: saccharopine dehydrogenase (NAD(+), L-lysine-forming) (EC 1.5.1.7). Genes: EOK75_10440 (A0A4P8EG45)
  L-saccharopine + NAD(+) + H2O = L-lysine + 2-oxoglutarate + NADH + H(+) [RHEA:12440]
